Vancomycin resistance - Sphingomonas koreensis
KEGG pathway skr01502
Organism: Sphingomonas koreensis (Prokaryotes > Bacteria > Alphaproteobacteria > Sphingomonas)
Derived from the reference map by orthology, which does not show that the pathway is active here.
Class: Human Diseases > Drug resistance: antimicrobial

Genes:
  BRX40_19155: D-alanine--D-alanine ligase [K01921; EC 6.3.2.4]
  BRX40_09870: alanine racemase [K01775; EC 5.1.1.1]
  BRX40_19195: UDP-N-acetylmuramoylalanyl-D-glutamyl-2,6-diaminopimelate--D-alanyl-D-alanine ligase [K01929; EC 6.3.2.10]
  BRX40_19190: phospho-N-acetylmuramoyl-pentapeptide-transferase [K01000; EC 2.7.8.13]
  BRX40_19175: undecaprenyldiphospho-muramoylpentapeptide beta-N-acetylglucosaminyltransferase [K02563; EC 2.4.1.227]
